Organism: Mus musculus (translated from human by orthology)
Evidence: text mining, prediction, high-throughput screens or automatic expansion of pathway diagrams; not curated as such by hand

Text-mined or predicted regulation:
Transcription factors without a cited paper, each regulates transcription of [this gene product]: Ctcf, E2f1, Egr1, Prdm14, Tfap2c [PAZAR, DoRothEA confidence D]

Target: Ooep
Identifier: Q9CWE6
Protein name: Oocyte-expressed protein homolog